Glycogen biosynthesis in Bdellovibrio bacteriovorus

Class: Glycan biosynthesis. Proteins placed by automatic annotation (unreviewed entries).

Other members. Genes: glgB (AZI86_13330, A0A150WJC5)
